676777800 targets
Sisymbrium irio, PlantRegMap

Method: promoter motif matches that lie in conserved elements or pass the FunTFBS conservation filter

Targets with a functional binding site (FunTFBS) (27):
676752536, 676759832, 676778678, 676725686, 676737222, 676732434, 676739560, 676712704, 676758376, 676753522, 676790092, 676779382, 676712290, 676713570, 676721340, 676734556, 676709934, 676734558, 676712858, 676762668, 676718240, 676766724, 676759188, 676756212, 676731048,
676785316, 676780042

Targets with a motif in a conserved element (337):
676708078, 676708920, 676709082, 676709790, 676709868, 676710096, 676710100, 676710102, 676710806, 676710858, 676710926, 676711124, 676711952, 676712378, 676712566, 676712674, 676712772, 676712894, 676713170, 676713274, 676713904, 676714670, 676714868, 676715178, 676715470,
676716010, 676716024, 676716378, 676716656, 676716946, 676717002, 676717166, 676717630, 676718108, 676718122, 676718622, 676720240, 676720398, 676720476, 676720552, 676720586, 676720606, 676720664, 676720830, 676720858, 676720960, 676720980, 676721184, 676721318, 676721426,
676721974, 676722296, 676722672, 676722940, 676723234, 676723432, 676723512, 676723712, 676723904, 676723918, 676724234, 676724324, 676724550, 676724576, 676725384, 676725450, 676725464, 676725528, 676725834, 676725992, 676726120, 676726138, 676726400, 676726862, 676726866,
676727002, 676727252, 676727410, 676727500, 676727532, 676727554, 676727596, 676727810, 676727900, 676728188, 676728280, 676728566, 676728624, 676728816, 676728946, 676729124, 676729496, 676729702, 676729704, 676730074, 676730354, 676730640, 676730934, 676731836, 676731986,
676732468, 676732498, 676732606, 676732644, 676734322, 676734770, 676734804, 676734982, 676735166, 676735584, 676735710, 676735964, 676736158, 676737208, 676737312, 676737536, 676737768, 676738002, 676738004, 676738180, 676738218, 676738416, 676739664, 676739930, 676740072,
676740074, 676740186, 676740248, 676740404, 676740456, 676740486, 676740504, 676740618, 676740668, 676741100, 676741426, 676741676, 676742124, 676742126, 676742324, 676742560, 676743282, 676743314, 676743468, 676743584, 676743802, 676743896, 676743988, 676744250, 676746012,
676746260, 676746414, 676747496, 676747532, 676747992, 676748048, 676748198, 676748322, 676748388, 676748446, 676748574, 676749574, 676750308, 676750642, 676750644, 676751220, 676751320, 676751328, 676751376, 676751386, 676751554, 676751846, 676751946, 676752178, 676752180,
676752312, 676752776, 676753314, 676753386, 676753448, 676753450, 676754090, 676754242, 676754244, 676754786, 676754824, 676754854, 676755242, 676755738, 676755916, 676756070, 676757432, 676757470, 676757826, 676757846, 676758312, 676758406, 676758524, 676758718, 676759410,
676759460, 676759466, 676759694, 676759750, 676759804, 676759842, 676759844, 676759860, 676760188, 676760246, 676760686, 676760740, 676760806, 676761082, 676761274, 676761916, 676762098, 676762464, 676762656, 676762690, 676762808, 676762878, 676762956, 676762990, 676762994,
676763066, 676763078, 676763432, 676763656, 676763674, 676764266, 676764432, 676764638, 676765002, 676765872, 676766546, 676766560, 676766806, 676768766, 676768900, 676770706, 676771588, 676771690, 676772106, 676772422, 676772506, 676773254, 676773520, 676773536, 676773792,
676773840, 676774120, 676774570, 676774730, 676774738, 676775784, 676775788, 676775952, 676776074, 676776330, 676776606, 676776736, 676776788, 676777132, 676777314, 676777342, 676777536, 676777558, 676777778, 676777824, 676778052, 676779386, 676779408, 676779542, 676779544,
676780120, 676780122, 676780388, 676780918, 676780984, 676781174, 676781304, 676781308, 676781434, 676781796, 676782038, 676782046, 676782098, 676782316, 676782480, 676782670, 676782986, 676783096, 676783106, 676783146, 676784036, 676784310, 676784518, 676784528, 676785198,
676785550, 676786098, 676786320, 676786542, 676786806, 676787440, 676787454, 676787612, 676787992, 676788030, 676788134, 676788894, 676789208, 676789502, 676789510, 676789632, 676789636, 676789978, 676790040, 676790132, 676790180, 676790272, 676790710, 676791008, 676791068,
676791126, 676791668, 676791682, 676791790, 676792246, 676792628, 676793884, 676794146, 676794504, 676794532, 676794616, 676794944
